Pathway: Cobalamin transport and metabolism - Parasynechococcus marenigrum
KEGG pathway syw04980
Organism: Parasynechococcus marenigrum (Prokaryotes > Bacteria > Cyanobacteriota > Parasynechococcus)
Projected from a reference pathway through KEGG orthologs, so not all of it need apply to this organism.
Class: Organismal Systems > Digestive system

[Interactions and regulation (reference wiring, genes placed by orthology)]
SYNW0277 [MMAB] activates Cob(II)alamin by binding.

[Genes]
SYNW0277: cob(I)alamin adenosyltransferase [K00798; EC 2.5.1.17]
metH (SYNW1238): putative methionine synthase [K00548; EC 2.1.1.13]
